Organism: Desulfitobacterium dehalogenans ATCC 51507. Proteins placed by automatic annotation (unreviewed entries).

Sub-pathway: 1,4-dihydroxy-2-naphthoate from chorismate
Step 2 of 7: 2-succinyl-5-enolpyruvyl-6-hydroxy-3-cyclohexene-1-carboxylic-acid synthase (EC 2.2.1.9). Genes: menD (Desde_1961, I4A8R4)
  isochorismate + 2-oxoglutarate + H(+) = 5-enolpyruvoyl-6-hydroxy-2-succinyl-cyclohex-3-ene-1-carboxylate + CO2 [RHEA:25593]
Step 3 of 7: 2-succinyl-6-hydroxy-2,4-cyclohexadiene-1-carboxylate synthase (EC 4.2.99.20). Genes: menH (Desde_1531, I4A7K5)
  5-enolpyruvoyl-6-hydroxy-2-succinyl-cyclohex-3-ene-1-carboxylate = (1R,6R)-6-hydroxy-2-succinyl-cyclohexa-2,4-diene-1-carboxylate + pyruvate [RHEA:25597]
Step 4 of 7: o-succinylbenzoate synthase (EC 4.2.1.113). Genes: menC (Desde_1964, I4A8R7)
  (1R,6R)-6-hydroxy-2-succinyl-cyclohexa-2,4-diene-1-carboxylate = 2-succinylbenzoate + H2O [RHEA:10196]
Step 5 of 7: o-succinylbenzoate--CoA ligase (EC 6.2.1.26). Genes: menE (Desde_1963, I4A8R6)
  2-succinylbenzoate + ATP + CoA = 2-succinylbenzoyl-CoA + AMP + diphosphate [RHEA:17009]
Step 6 of 7: 1,4-dihydroxy-2-naphthoyl-CoA synthase (EC 4.1.3.36). Genes: menB (Desde_1962, I4A8R5)
  2-succinylbenzoyl-CoA + H(+) = 1,4-dihydroxy-2-naphthoyl-CoA + H2O [RHEA:26562]

Pathway: 1,4-dihydroxy-2-naphthoate biosynthesis (quinol/quinone metabolism) in Desulfitobacterium dehalogenans ATCC 51507.
